# Inositol phosphate metabolism - Ostreococcus tauri
KEGG pathway ota00562
Organism: Ostreococcus tauri (Eukaryotes > Plants > Green algae > Mamiellophyceae)
The steps and any description are KEGG's general ones. This genome's genes are matched to them by orthology.
Class: Metabolism > Carbohydrate metabolism

Inositol phosphate metabolism, PI=> PIP2 => Ins(1,4,5)P3 => Ins(1,3,4,5)P4 (module M00130, partly present)
1. 1-Phosphatidyl-D-myo-inositol => 1-Phosphatidyl-1D-myo-inositol 4-phosphate. ATP + 1-Phosphatidyl-D-myo-inositol <=> ADP + 1-Phosphatidyl-1D-myo-inositol 4-phosphate (R03361, EC 2.7.1.67). Catalysed by phosphatidylinositol 4-kinase B: OT_ostta16g01500.
2. 1-Phosphatidyl-1D-myo-inositol 4-phosphate => 1-Phosphatidyl-D-myo-inositol 4,5-bisphosphate. ATP + 1-Phosphatidyl-1D-myo-inositol 4-phosphate <=> ADP + 1-Phosphatidyl-D-myo-inositol 4,5-bisphosphate (R03469, EC 2.7.1.68). Catalysed by 1-phosphatidylinositol-4-phosphate 5-kinase: OT_ostta18g00560, OT_ostta07g04120, OT_ostta02g05350.
3. 1-Phosphatidyl-D-myo-inositol 4,5-bisphosphate => D-myo-Inositol 1,4,5-trisphosphate. 1-Phosphatidyl-D-myo-inositol 4,5-bisphosphate + H2O <=> D-myo-Inositol 1,4,5-trisphosphate + 1,2-Diacyl-sn-glycerol (R03435, EC 3.1.4.11). Catalysed by phosphatidylinositol phospholipase C, delta: OT_ostta08g01290.
4. D-myo-Inositol 1,4,5-trisphosphate => 1D-myo-Inositol 1,3,4,5-tetrakisphosphate. Reaction R03433. No gene is listed for this step.

Inositol phosphate metabolism, Ins(1,3,4)P3 => phytate (module M00132, partly present)
1. 1D-myo-Inositol 1,3,4-trisphosphate => 1D-myo-Inositol 1,3,4,6-tetrakisphosphate. Reaction R03429. No gene is listed for this step.
2. 1D-myo-Inositol 1,3,4,6-tetrakisphosphate => 1D-myo-Inositol 1,3,4,5,6-pentakisphosphate. ATP + 1D-myo-Inositol 1,3,4,6-tetrakisphosphate <=> ADP + 1D-myo-Inositol 1,3,4,5,6-pentakisphosphate (R03478, EC 2.7.1.140). Catalysed by inositol-polyphosphate multikinase: OT_ostta01g00250.
3. 1D-myo-Inositol 1,3,4,5,6-pentakisphosphate => Phytic acid. Phytic acid + ADP <=> 1D-myo-Inositol 1,3,4,5,6-pentakisphosphate + ATP (R05202, EC 2.7.1.158). Catalysed by inositol-pentakisphosphate 2-kinase: OT_ostta01g04370.

Further reactions
1D-myo-Inositol 1,3,4-trisphosphate => D-myo-Inositol 3,4-bisphosphate. 1D-myo-Inositol 1,3,4-trisphosphate + H2O <=> D-myo-Inositol 3,4-bisphosphate + Orthophosphate (R03427, EC 3.1.3.57). Catalysed by 3'(2'), 5'-bisphosphate nucleotidase / inositol polyphosphate 1-phosphatase: OT_ostta12g01880.
1D-myo-Inositol 3-phosphate => myo-Inositol. 1D-myo-Inositol 3-phosphate + H2O <=> myo-Inositol + Orthophosphate (R01187, EC 3.1.3.25). Catalysed by myo-inositol-1(or 4)-monophosphatase: OT_ostta15g02070; inositol-phosphate phosphatase / L-galactose 1-phosphate phosphatase: OT_ostta05g04730; inositol-phosphate phosphatase / L-galactose 1-phosphate phosphatase / histidinol-phosphatase: OT_ostta05g02610.
1-Phosphatidyl-D-myo-inositol => Inositol 1-phosphate. 1-Phosphatidyl-D-myo-inositol + H2O <=> Inositol 1-phosphate + 1,2-Diacyl-sn-glycerol (R03332, EC 3.1.4.11). Catalysed by phosphatidylinositol phospholipase C, delta: OT_ostta08g01290.
Inositol 1-phosphate => myo-Inositol. Inositol 1-phosphate + H2O <=> myo-Inositol + Orthophosphate (R01185, EC 3.1.3.25). Catalysed by myo-inositol-1(or 4)-monophosphatase: OT_ostta15g02070; inositol-phosphate phosphatase / L-galactose 1-phosphate phosphatase: OT_ostta05g04730; inositol-phosphate phosphatase / L-galactose 1-phosphate phosphatase / histidinol-phosphatase: OT_ostta05g02610.
Glycerone phosphate => D-Glyceraldehyde 3-phosphate. D-Glyceraldehyde 3-phosphate <=> Glycerone phosphate (R01015, EC 5.3.1.1). Catalysed by triosephosphate isomerase (TIM): OT_ostta09g00120.
myo-Inositol => 1-Phosphatidyl-D-myo-inositol. CDP-diacylglycerol + myo-Inositol <=> CMP + 1-Phosphatidyl-D-myo-inositol (R01802, EC 2.7.8.11). Catalysed by CDP-diacylglycerol--inositol 3-phosphatidyltransferase: OT_ostta20g00320.
1-Phosphatidyl-D-myo-inositol => 1-Phosphatidyl-1D-myo-inositol 3-phosphate. ATP + 1-Phosphatidyl-D-myo-inositol <=> ADP + 1-Phosphatidyl-1D-myo-inositol 3-phosphate (R03362, EC 2.7.1.137). Catalysed by phosphatidylinositol 3-kinase: OT_ostta03g01890.
1-Phosphatidyl-D-myo-inositol 4,5-bisphosphate => 1-Phosphatidyl-1D-myo-inositol 4-phosphate. 1-Phosphatidyl-D-myo-inositol 4,5-bisphosphate + H2O <=> 1-Phosphatidyl-1D-myo-inositol 4-phosphate + Orthophosphate (R04404, EC 3.1.3.36). Catalysed by inositol polyphosphate 5-phosphatase INPP5B/F: OT_ostta04g02150.
Phosphatidylinositol-3,4,5-trisphosphate => 1-Phosphatidyl-1D-myo-inositol 3,4-bisphosphate. Phosphatidylinositol-3,4,5-trisphosphate + H2O <=> 1-Phosphatidyl-1D-myo-inositol 3,4-bisphosphate + Orthophosphate (R09827, EC 3.1.3.36). Catalysed by inositol polyphosphate 5-phosphatase INPP5B/F: OT_ostta04g02150.
1D-myo-Inositol 1,4-bisphosphate => myo-Inositol 4-phosphate. 1D-myo-Inositol 1,4-bisphosphate + H2O <=> myo-Inositol 4-phosphate + Orthophosphate (R03393, EC 3.1.3.57). Catalysed by 3'(2'), 5'-bisphosphate nucleotidase / inositol polyphosphate 1-phosphatase: OT_ostta12g01880.
myo-Inositol 4-phosphate => myo-Inositol. myo-Inositol 4-phosphate + H2O <=> myo-Inositol + Orthophosphate (R01186, EC 3.1.3.25). Catalysed by myo-inositol-1(or 4)-monophosphatase: OT_ostta15g02070; inositol-phosphate phosphatase / L-galactose 1-phosphate phosphatase: OT_ostta05g04730; inositol-phosphate phosphatase / L-galactose 1-phosphate phosphatase / histidinol-phosphatase: OT_ostta05g02610.
D-myo-Inositol 1,4,5-trisphosphate => 1D-myo-Inositol 1,4,5,6-tetrakisphosphate. ATP + D-myo-Inositol 1,4,5-trisphosphate <=> ADP + 1D-myo-Inositol 1,4,5,6-tetrakisphosphate (R05800, EC 2.7.1.151). Catalysed by inositol-polyphosphate multikinase: OT_ostta01g00250.
1D-myo-Inositol 1,4,5,6-tetrakisphosphate => 1D-myo-Inositol 1,3,4,5,6-pentakisphosphate. ATP + 1D-myo-Inositol 1,4,5,6-tetrakisphosphate <=> ADP + 1D-myo-Inositol 1,3,4,5,6-pentakisphosphate (R05801, EC 2.7.1.151). Catalysed by inositol-polyphosphate multikinase: OT_ostta01g00250.
D-Glucose 6-phosphate <=> 1D-myo-Inositol 3-phosphate (R07324, EC 5.5.1.4). Catalysed by myo-inositol-1-phosphate synthase: OT_ostta02g03070.
